# Glycolysis / Gluconeogenesis - Glutamicibacter sp. ZJUTW
KEGG pathway glu00010
Organism: Glutamicibacter sp. ZJUTW (Prokaryotes > Bacteria > Actinomycetota > Glutamicibacter)
Derived from the reference map by orthology, which does not show that the pathway is active here.
Class: Metabolism > Carbohydrate metabolism

Glycolysis is the process of converting glucose into pyruvate and generating small amounts of ATP (energy) and NADH (reducing power). It is a central pathway that produces important precursor metabolites: six-carbon compounds of glucose-6P and fructose-6P and three-carbon compounds of glycerone-P, glyceraldehyde-3P, glycerate-3P, phosphoenolpyruvate, and pyruvate. Acetyl-CoA, another important precursor metabolite, is produced by oxidative decarboxylation of pyruvate. When the enzyme genes of this pathway are examined in completely sequenced genomes, the reaction steps of three-carbon compounds from glycerone-P to pyruvate form a conserved core module, which is found in almost all organisms and which sometimes contains operon structures in bacterial genomes. Gluconeogenesis is a synthesis pathway of glucose from noncarbohydrate precursors. It is essentially a reversal of glycolysis with minor variations of alternative paths.

Glycolysis (Embden-Meyerhof pathway), glucose => pyruvate (module M00001, complete in this genome):
1) alpha-D-Glucose => alpha-D-Glucose 6-phosphate. ATP + alpha-D-Glucose <=> ADP + alpha-D-Glucose 6-phosphate (R01786, EC 2.7.1.2). Catalysed by glucokinase: F0M17_08070. Alternatively: Polyphosphate + alpha-D-Glucose <=> Polyphosphate + alpha-D-Glucose 6-phosphate (R02189, EC 2.7.1.63). Catalysed by polyphosphate glucokinase: F0M17_13275.
2) alpha-D-Glucose 6-phosphate <=> D-Fructose 6-phosphate (R13199, EC 5.3.1.9). Catalysed by glucose-6-phosphate isomerase: F0M17_09535.
3) D-Fructose 6-phosphate => D-Fructose 1,6-bisphosphate. ATP + D-Fructose 6-phosphate <=> ADP + D-Fructose 1,6-bisphosphate (R00756, EC 2.7.1.11). Catalysed by ATP-dependent phosphofructokinase / diphosphate-dependent phosphofructokinase: F0M17_11685.
4) D-Fructose 1,6-bisphosphate <=> Glycerone phosphate + D-Glyceraldehyde 3-phosphate (R01068, EC 4.1.2.13). Catalysed by fructose-bisphosphate aldolase, class II: fbaA (F0M17_01075).
5) Glycerone phosphate <=> D-Glyceraldehyde 3-phosphate. D-Glyceraldehyde 3-phosphate <=> Glycerone phosphate (R01015, EC 5.3.1.1). Catalysed by triosephosphate isomerase (TIM): F0M17_09575.
6) D-Glyceraldehyde 3-phosphate <=> 3-Phospho-D-glyceroyl phosphate. D-Glyceraldehyde 3-phosphate + Orthophosphate + NAD+ <=> 3-Phospho-D-glyceroyl phosphate + NADH + H+ (R01061, EC 1.2.1.12). Catalysed by glyceraldehyde 3-phosphate dehydrogenase (phosphorylating): F0M17_07890, gap (F0M17_09585).
7) 3-Phospho-D-glyceroyl phosphate <=> 3-Phospho-D-glycerate. ATP + 3-Phospho-D-glycerate <=> ADP + 3-Phospho-D-glyceroyl phosphate (R01512, EC 2.7.2.3). Catalysed by phosphoglycerate kinase: F0M17_09580.
8) 3-Phospho-D-glycerate <=> 2-Phospho-D-glycerate. 2-Phospho-D-glycerate <=> 3-Phospho-D-glycerate (R01518, EC 5.4.2.11). Catalysed by 2,3-bisphosphoglycerate-dependent phosphoglycerate mutase: F0M17_02705.
9) 2-Phospho-D-glycerate <=> Phosphoenolpyruvate. 2-Phospho-D-glycerate <=> Phosphoenolpyruvate + H2O (R00658, EC 4.2.1.11). Catalysed by enolase 1/2/3: F0M17_03805.
10) Phosphoenolpyruvate => Pyruvate. ATP + Pyruvate <=> ADP + Phosphoenolpyruvate (R00200, EC 2.7.1.40). Catalysed by pyruvate kinase: pyk (F0M17_09805).

Gluconeogenesis, oxaloacetate => fructose-6P (module M00003, complete in this genome):
1) Oxaloacetate => Phosphoenolpyruvate. GTP + Oxaloacetate <=> GDP + Phosphoenolpyruvate + CO2 (R00431, EC 4.1.1.32). Catalysed by phosphoenolpyruvate carboxykinase (GTP): F0M17_02585. Alternatively: ITP + Oxaloacetate <=> IDP + Phosphoenolpyruvate + CO2 (R00726, EC 4.1.1.32). Catalysed by phosphoenolpyruvate carboxykinase (GTP): F0M17_02585.
2) Phosphoenolpyruvate <=> 2-Phospho-D-glycerate. Reaction R00658 (F0M17_03805), as in step 9 of module M00001.
3) 2-Phospho-D-glycerate <=> 3-Phospho-D-glycerate. Reaction R01518 (F0M17_02705), as in step 8 of module M00001.
4) 3-Phospho-D-glycerate <=> 3-Phospho-D-glyceroyl phosphate. Reaction R01512 (F0M17_09580), as in step 7 of module M00001.
5) 3-Phospho-D-glyceroyl phosphate <=> D-Glyceraldehyde 3-phosphate. Reaction R01061 (F0M17_07890, gap), as in step 6 of module M00001.
6) D-Glyceraldehyde 3-phosphate <=> Glycerone phosphate. Reaction R01015 (F0M17_09575), as in step 5 of module M00001.
7) Glycerone phosphate + D-Glyceraldehyde 3-phosphate <=> D-Fructose 1,6-bisphosphate. Reaction R01068 (fbaA), as in step 4 of module M00001.
8) D-Fructose 1,6-bisphosphate => D-Fructose 6-phosphate. D-Fructose 1,6-bisphosphate + H2O <=> D-Fructose 6-phosphate + Orthophosphate (R00762, EC 3.1.3.11). Catalysed by fructose-1,6-bisphosphatase II: glpX (F0M17_03930).

Pyruvate oxidation, pyruvate => acetyl-CoA (module M00307, complete in this genome):
1) Pyruvate + Thiamin diphosphate => 2-(alpha-Hydroxyethyl)thiamine diphosphate. Pyruvate + Thiamin diphosphate <=> 2-(alpha-Hydroxyethyl)thiamine diphosphate + CO2 (R00014, EC 1.2.4.1). Catalysed by pyruvate dehydrogenase E1 component: aceE (F0M17_07720).
2) 2-(alpha-Hydroxyethyl)thiamine diphosphate + Enzyme N6-(lipoyl)lysine <=> [Dihydrolipoyllysine-residue acetyltransferase] S-acetyldihydrolipoyllysine + Thiamin diphosphate (R03270, EC 1.2.4.1). Catalysed by pyruvate dehydrogenase E1 component: aceE.
3) [Dihydrolipoyllysine-residue acetyltransferase] S-acetyldihydrolipoyllysine <=> Acetyl-CoA + Enzyme N6-(dihydrolipoyl)lysine. Acetyl-CoA + Enzyme N6-(dihydrolipoyl)lysine <=> CoA + [Dihydrolipoyllysine-residue acetyltransferase] S-acetyldihydrolipoyllysine (R02569, EC 2.3.1.12). Catalysed by pyruvate dehydrogenase E2 component (dihydrolipoyllysine-residue acetyltransferase): sucB (F0M17_10265).
  Alternative to steps 1-3: Pyruvate => Acetyl-CoA. Pyruvate + CoA + NAD+ <=> Acetyl-CoA + CO2 + NADH + H+ (R00209, EC 1.2.1.104). Catalysed by pyruvate dehydrogenase E1 component: aceE; dihydrolipoyl dehydrogenase: lpdA (F0M17_10260); pyruvate dehydrogenase E2 component (dihydrolipoyllysine-residue acetyltransferase): sucB.
4) Enzyme N6-(dihydrolipoyl)lysine <=> Enzyme N6-(lipoyl)lysine. Enzyme N6-(dihydrolipoyl)lysine + NAD+ <=> Enzyme N6-(lipoyl)lysine + NADH + H+ (R07618, EC 1.8.1.4). Catalysed by dihydrolipoyl dehydrogenase: lpdA.

Further reactions:
  alpha-D-Glucose <=> beta-D-Glucose (R01602, EC 5.1.3.3). Catalysed by aldose 1-epimerase: F0M17_16340.
  beta-D-Glucose => beta-D-Glucose 6-phosphate. ATP + beta-D-Glucose <=> ADP + beta-D-Glucose 6-phosphate (R01600, EC 2.7.1.2). Catalysed by glucokinase: F0M17_08070.
  beta-D-Glucose => beta-D-Glucose 6-phosphate. Polyphosphate + beta-D-Glucose <=> Polyphosphate + beta-D-Glucose 6-phosphate (R02187, EC 2.7.1.63). Catalysed by polyphosphate glucokinase: F0M17_13275.
  alpha-D-Glucose 6-phosphate <=> beta-D-Glucose 6-phosphate (R02739, EC 5.3.1.9). Catalysed by glucose-6-phosphate isomerase: F0M17_09535.
  alpha-D-Glucose 6-phosphate <=> beta-D-Fructose 6-phosphate (R02740, EC 5.3.1.9). Catalysed by glucose-6-phosphate isomerase: F0M17_09535.
  D-Fructose 6-phosphate <=> D-Fructose 1,6-bisphosphate. Diphosphate + D-Fructose 6-phosphate <=> Orthophosphate + D-Fructose 1,6-bisphosphate (R00764, EC 2.7.1.90). Catalysed by ATP-dependent phosphofructokinase / diphosphate-dependent phosphofructokinase: F0M17_11685.
  Pyruvate <=> Phosphoenolpyruvate. ATP + Pyruvate + H2O <=> AMP + Phosphoenolpyruvate + Orthophosphate (R00199, EC 2.7.9.2). Catalysed by pyruvate, water dikinase: F0M17_15635, F0M17_15640.
  Acetate => Acetyl-CoA. ATP + Acetate + CoA <=> AMP + Diphosphate + Acetyl-CoA (R00235, EC 6.2.1.1). Catalysed by acetyl-CoA synthetase: acs (F0M17_01265), F0M17_07555, F0M17_07560, acs (F0M17_12300).
  Acetaldehyde <=> Acetate. Acetaldehyde + NAD+ + H2O <=> Acetate + NADH + H+ (R00710, EC 1.2.1.3). Catalysed by aldehyde dehydrogenase (NAD+): F0M17_00265, F0M17_15610.
  Acetaldehyde <=> Acetate. Acetaldehyde + NADP+ + H2O <=> Acetate + NADPH + H+ (R00711, EC 1.2.1.-). Catalysed by aldehyde dehydrogenase: F0M17_00675.
  Ethanol <=> Acetaldehyde. Ethanol + NADP+ <=> Acetaldehyde + NADPH + H+ (R00746, EC 1.1.1.2). Catalysed by alcohol dehydrogenase (NADP+): F0M17_05240.
  Ethanol <=> Acetaldehyde. Ethanol + NAD+ <=> Acetaldehyde + NADH + H+ (R00754, EC 1.1.1.1). Catalysed by alcohol dehydrogenase, propanol-preferring: adhP (F0M17_00680).
  D-Glucose 1-phosphate <=> alpha-D-Glucose 6-phosphate (R00959, EC 5.4.2.2). Catalysed by phosphoglucomutase: F0M17_00275.

Compounds on the reference map, across all species:
Pyruvate; Acetyl-CoA; D-Glucose; Acetate; Oxaloacetate; Thiamin diphosphate; Phosphoenolpyruvate; Acetaldehyde; D-Fructose 6-phosphate; D-Glucose 1-phosphate; Glycerone phosphate; D-Glyceraldehyde 3-phosphate; (S)-Lactate; 3-Phospho-D-glycerate; beta-D-Glucose; 3-Phospho-D-glyceroyl phosphate; alpha-D-Glucose; D-Fructose 1,6-bisphosphate; Ethanol; 2-Phospho-D-glycerate; alpha-D-Glucose 6-phosphate; 2,3-Bisphospho-D-glycerate; beta-D-Glucose 6-phosphate; Salicin; 2-(alpha-Hydroxyethyl)thiamine diphosphate; Arbutin; Arbutin 6-phosphate; Salicin 6-phosphate; Enzyme N6-(lipoyl)lysine; Enzyme N6-(dihydrolipoyl)lysine; [Dihydrolipoyllysine-residue acetyltransferase] S-acetyldihydrolipoyllysine

Modules complete in this genome:
  Glycolysis, core module involving three-carbon compounds (M00002)
  Gluconeogenesis, oxaloacetate => fructose-6P (M00003)
  Glycolysis (Embden-Meyerhof pathway), glucose => pyruvate (M00001)
  Pyruvate oxidation, pyruvate => acetyl-CoA (M00307)

Related pathways:
  Citrate cycle (TCA cycle); Pentose phosphate pathway; Starch and sucrose metabolism; Pyruvate metabolism; Propanoate metabolism; Carbon fixation by Calvin cycle
